Organism: Streptomyces cadmiisoli. Proteins placed by automatic annotation (unreviewed entries).

Sub-pathway: N-formimidoyl-L-glutamate from L-histidine
Step 1 of 3: histidine ammonia-lyase (EC 4.3.1.3). Genes: hutH (DN051_15750, A0A2Z4IYI9)
  L-histidine = trans-urocanate + NH4(+) [RHEA:21232]
Step 2 of 3: urocanate hydratase (EC 4.2.1.49). Genes: hutU (DN051_23275, A0A2Z4J2J8)
  4-imidazolone-5-propanoate = trans-urocanate + H2O [RHEA:13101]
Step 3 of 3: imidazolonepropionase (EC 3.5.2.7). Genes: hutI (DN051_23290, A0A2Z4J213)
  4-imidazolone-5-propanoate + H2O = N-formimidoyl-L-glutamate [RHEA:23660]

Pathway: L-histidine degradation into L-glutamate (amino-acid degradation) in Streptomyces cadmiisoli.
